acyl-CoA hydrolysis

Organism: Zea mays HP301
Source: MaizeGDB_E2P2_HP301 E2P2 pathway table (computationally predicted pathway/genome database)

Identifier: PWY-5148
Synonyms: acyl-CoA thioesterase pathway
Pathway class: Fatty Acid and Lipid Biosynthesis
Evidence in the reference record: experimental

Summary (from the reference record of this pathway):
Acyl-CoA thioesterase hydrolyzes fatty acyl-CoAs to free fatty acids. In eukaryotes, the enzyme activity has been detected in the cytosol, ER, mitochondrion and peroxisome. In prokaryotes, the enzymes activity is localized in the periplasm and cytosol. The physiological roles of acyl-CoA thioesterase remain unclear. Works in animal and yeast shed some preliminary clue about the involvement of the enzyme in fatty acid oxidation. ACH2 is the first cloned plant acyl-CoA thioesterase[PMID 14660652]. The gene is highly expressed in mature tissues rather than in germinating seedlings where fatty acid beta-oxidation predominantly occurs. It indicates the role of ACH2 is not linked to fatty acid oxidation.

Steps:
1. a 2,3,4-saturated fatty acyl CoA + H2O => a 2,3,4-saturated fatty acid + coenzyme A + H+ (EC 3.1.2.20; THIOESTER-RXN; location: periplasm (sensu Gram-negative Bacteria), cytosol)
   enzyme: acyl-CoA hydrolase, encoded by Zm00027ab103440, Zm00027ab147200, Zm00027ab435830

Genes (3): Zm00027ab103440, Zm00027ab147200, Zm00027ab435830
